L-methionine biosynthesis via de novo pathway in Flavobacterium kingsejongi

Class: Amino-acid biosynthesis. Proteins placed by automatic annotation (unreviewed entries).

Sub-pathway: L-homoserine from L-aspartate
Step 1 of 3: aspartate kinase (EC 2.7.2.4). Genes: FK004_02385 (A0A2S1LKD4)
  L-aspartate + ATP = 4-phospho-L-aspartate + ADP [RHEA:23776]
Step 1 of 3: aspartate kinase (EC 2.7.2.4); homoserine dehydrogenase (EC 1.1.1.3). Genes: FK004_14445 (A0A2S1LRF2)
  L-aspartate + ATP = 4-phospho-L-aspartate + ADP [RHEA:23776]
  L-homoserine + NAD(+) = L-aspartate 4-semialdehyde + NADH + H(+) [RHEA:15757]
  L-homoserine + NADP(+) = L-aspartate 4-semialdehyde + NADPH + H(+) [RHEA:15761]
Step 2 of 3: aspartate-semialdehyde dehydrogenase (EC 1.2.1.11). Genes: asd (FK004_02660, A0A2S1LKA3)
  L-aspartate 4-semialdehyde + phosphate + NADP(+) = 4-phospho-L-aspartate + NADPH + H(+) [RHEA:24284]

Sub-pathway: L-methionine from L-homocysteine (MetH route)
Step 1 of 1: methionine synthase (EC 2.1.1.13). Genes: FK004_07900 (A0A2S1LN34)
  (6S)-5-methyl-5,6,7,8-tetrahydrofolate + L-homocysteine = (6S)-5,6,7,8-tetrahydrofolate + L-methionine [RHEA:11172]

Not placed at a step:
Other members. Genes: FK004_10645 (A0A2S1LPK9)
